Organism: Streptomyces himastatinicus ATCC 53653. Proteins placed by automatic annotation (unreviewed entries).

Member: ribonucleoside-diphosphate reductase (EC 1.17.4.1). Genes: SSOG_03070 (D9WHX3), SSOG_03071 (D9WHX4)
  a 2'-deoxyribonucleoside 5'-diphosphate + [thioredoxin]-disulfide + H2O = a ribonucleoside 5'-diphosphate + [thioredoxin]-dithiol [RHEA:23252]

Pathway: DNA replication (genetic information processing) in Streptomyces himastatinicus ATCC 53653.
